Glycolate biosynthesis in Gallibacterium genomosp. 2

Class: Organic acid metabolism. Proteins placed by automatic annotation (unreviewed entries).

Sub-pathway: glycolate from 2-phosphoglycolate
Step 1 of 1: phosphoglycolate phosphatase (EC 3.1.3.18). Genes: P375_04870 (A0A0A2XNI4)
  2-phosphoglycolate + H2O = glycolate + phosphate [RHEA:14369]
